Chloroalkane and chloroalkene degradation - Mixta gaviniae
KEGG pathway pgz00625
Organism: Mixta gaviniae (Prokaryotes > Bacteria > Enterobacteria > Mixta)
Genes are placed on KEGG's reference pathway by orthology. The organism may not use every step.
Class: Metabolism > Xenobiotics biodegradation and metabolism

[Reactions]
* trans-3-Chloro-2-propene-1-ol => trans-3-Chloroallyl aldehyde. trans-3-Chloro-2-propene-1-ol + NAD+ <=> trans-3-Chloroallyl aldehyde + NADH + H+ (R05233, EC 1.1.1.1). Catalysed by S-(hydroxymethyl)glutathione dehydrogenase / alcohol dehydrogenase: C2E15_13915; acetaldehyde dehydrogenase / alcohol dehydrogenase: C2E15_11445; alcohol dehydrogenase, propanol-preferring: C2E15_01210.
* cis-3-Chloro-2-propene-1-ol => cis-3-Chloroallyl aldehyde. cis-3-Chloro-2-propene-1-ol + NAD+ <=> cis-3-Chloroallyl aldehyde + NADH + H+ (R05234, EC 1.1.1.1). Catalysed by S-(hydroxymethyl)glutathione dehydrogenase / alcohol dehydrogenase: C2E15_13915; acetaldehyde dehydrogenase / alcohol dehydrogenase: C2E15_11445; alcohol dehydrogenase, propanol-preferring: C2E15_01210.
